Nitrate reduction (assimilation) in Paenibacillus phyllosphaerae

Class: Nitrogen metabolism. Proteins placed by automatic annotation (unreviewed entries).

Other members. Genes: FHS18_003030 (A0A7W5AYB5), FHS18_005446 (A0A7W5B370), FHS18_004357 (A0A7W5FPE1)
